Organism: Streptomyces fungicidicus. Proteins placed by automatic annotation (unreviewed entries).

Member: aldose 1-epimerase (EC 5.1.3.3). Genes: CNQ36_10905 (A0A494UKZ6), CNQ36_10975 (A0A494UZF2)
  alpha-D-glucose = beta-D-glucose [RHEA:10264]

Pathway: hexose metabolism (carbohydrate metabolism) in Streptomyces fungicidicus.
